Organism: Mycetocola miduiensis. Proteins placed by automatic annotation (unreviewed entries).

Member: apolipoprotein N-acyltransferase (EC 2.3.1.269). Genes: lnt (SAMN05216219_1220, A0A1I5A6S6)
  N-terminal S-1,2-diacyl-sn-glyceryl-L-cysteinyl-[lipoprotein] + a glycerophospholipid = N-acyl-S-1,2-diacyl-sn-glyceryl-L-cysteinyl-[lipoprotein] + a 2-acyl-sn-glycero-3-phospholipid + H(+) [RHEA:48228]

Pathway: lipoprotein biosynthesis (N-acyl transfer) (protein modification) in Mycetocola miduiensis.
